Glycogen biosynthesis in Pseudomonas asplenii

Class: Glycan biosynthesis. Proteins placed by automatic annotation (unreviewed entries).

Member: starch synthase (EC 2.4.1.21). Genes: glgA (PF66_02168, A0A0N0VK47), glgA (SAMN05216598_4009, A0A1H1XPK6)
  [(1->4)-alpha-D-glucosyl](n) + ADP-alpha-D-glucose = [(1->4)-alpha-D-glucosyl](n+1) + ADP + H(+) [RHEA:18189]
Other members. Genes: glgB (PF66_02175, A0A0N0E4I1), glgB (SAMN05216598_4002, A0A1H1XPE1)
